Glycine and Serine Metabolism in Pseudohongiella spirulinae KCTC 32221
Subsystem of EMBL GEMs Pseudohongiella spirulinae KCTC 32221, a genome-scale metabolic model of Pseudohongiella spirulinae KCTC 32221. It holds 9 reactions and 10 genes.
The model file names no subsystems; reactions are grouped by the subsystem or pathway that their identifiers have in BiGG, VMH, KEGG or MetaCyc, so a group may be only a fragment of its pathway.

1. D-serine dehydrogenase (DSERDHr)
   NADP+ + D-Serine <=> 2-Aminomalonate semialdehyde + H+ + NADPH  (cytosol)
   Genes: WP_058021467.1

2. L-serine dehydrogenase (LSERDHr), EC 1.1.1.276
   NADP+ + L-Serine <=> 2-Aminomalonate semialdehyde + H+ + NADPH  (cytosol)
   Genes: WP_058021443.1 or WP_058021467.1

3. Phosphoglycerate dehydrogenase (PGCD), EC 1.1.1.95
   3-Phospho-D-glycerate + NAD+ => 3-Phosphohydroxypyruvate + H+ + NADH  (cytosol)
   Genes: WP_058020324.1 or WP_058022277.1

4. Phosphoserine transaminase (PSERT), EC 2.6.1.52
   3-Phosphohydroxypyruvate + L-Glutamate => 2-Oxoglutarate + O-Phospho-L-serine  (cytosol)
   Genes: WP_058022278.1

5. Phosphoserine phosphatase (L-serine) (PSP_L), EC 3.1.3.3
   H2O + O-Phospho-L-serine => Phosphate + L-Serine  (cytosol)
   Genes: WP_058020366.1 or WP_058020625.1 or WP_058021154.1

6. Glycine hydroxymethyltransferase, reversible (GHMT2r), EC 2.1.2.1
   L-Serine + 5,6,7,8-Tetrahydrofolate <=> Glycine + H2O + 5,10-Methylenetetrahydrofolate  (cytosol)
   Genes: WP_058020944.1

7. Glycine C-acetyltransferase (GLYAT), EC 2.3.1.37
   Acetyl-CoA + Glycine <=> L-2-Amino-3-oxobutanoate + CoA  (cytosol)

8. L-serine deaminase (SERD_L), EC 4.3.1.19
   L-Serine => Ammonium + Pyruvate  (cytosol)
   Genes: WP_058021808.1

9. D-serine deaminase (SERD_D), EC 4.3.1.18
   D-Serine => Ammonium + Pyruvate  (cytosol)
   Genes: WP_058021808.1

Genes: WP_058021467.1, WP_058020944.1, WP_058021443.1, WP_058020324.1, WP_058022277.1, WP_058022278.1, WP_058020366.1, WP_058020625.1, WP_058021154.1, WP_058021808.1